A KEGG organism pathway
Organism: Heliangelus exortis (tourmaline sunangel)
The steps and any description are KEGG's general ones. This genome's genes are matched to them by orthology.
Only part of this genome's gene assignments is listed here.

## Reactions
- UDP-glucose <=> UDP-glucuronate. UDP-glucose + H2O + 2 NAD+ <=> UDP-glucuronate + 2 NADH + 2 H+ (R00286, EC 1.1.1.22). Catalysed by UDPglucose 6-dehydrogenase: UGDH (139796092).
- D-Glucuronate <=> L-Gulonate. L-Gulonate + NADP+ <=> D-Glucuronate + NADPH + H+ (R01481, EC 1.1.1.2). Catalysed by alcohol dehydrogenase (NADP+): AKR1A1 (139799006).
- D-Xylulose <=> D-Xylulose 5-phosphate. ATP + D-Xylulose <=> ADP + D-Xylulose 5-phosphate (R01639, EC 2.7.1.17). Catalysed by xylulokinase: XYLB (139792024).

Name of this pathway: Pentose and glucuronate interconversions - Heliangelus exortis (tourmaline sunangel)
KEGG pathway hek00040
Class: Metabolism > Carbohydrate metabolism
